Organism: Triticum dicoccoides
Source: MapMan bin assignment (PLAZA 5.0)

Genes assigned to this bin (2):
- LOC119311854 (cleavage stimulation factor subunit 50-like)
- TRIDC5AG057120

MapMan bin: RNA processing > RNA 3'-end processing > mRNA polyadenylation > Cleavage Stimulatory Factor (CstF) complex > component CstF50
Identifier: 16.3.1.3.3
Parent bin: RNA processing > RNA 3'-end processing > mRNA polyadenylation > Cleavage Stimulatory Factor (CstF) complex
